A KEGG organism pathway
Organism: Pseudomonas thivervalensis (Prokaryotes > Bacteria > other Gammaproteobacteria > Pseudomonas)
Genes are placed on KEGG's reference pathway by orthology. The organism may not use every step.
Only part of this genome's gene assignments is listed here.

Reactions
* Malonyl-CoA + Acyl-carrier protein => Malonyl-[acyl-carrier protein]. Malonyl-CoA + Acyl-carrier protein <=> CoA + Malonyl-[acyl-carrier protein] (R01626, EC 2.3.1.39). Catalysed by [acyl-carrier-protein] S-malonyltransferase: fabD (CE140_19545).

Name of this pathway: Mycolic acid biosynthesis - Pseudomonas thivervalensis
KEGG pathway pthv00074
Class: Metabolism > Lipid metabolism
